Organism: Zea mays NC358
Source: MaizeGDB_E2P2_NC358 E2P2 pathway table (computationally predicted pathway/genome database)

Reactions in order:
1. GDP-β-L-galactose + α-D-mannose 1-phosphate => GDP-α-D-mannose + β-L-galactose 1-phosphate (EC 2.7.7.69)
   enzyme: GDP-L-galactose/GDP-D-glucose: hexose 1-phosphate guanylyltransferase, encoded by Zm00037ab145050, Zm00037ab269180
   follows step 2
2. GDP-α-D-mannose <=> GDP-β-L-galactose (EC 5.1.3.18)
   enzyme: GDP-mannose 3,5-epimerase, encoded by Zm00037ab048100, Zm00037ab168720

Genes (4): Zm00037ab145050, Zm00037ab269180, Zm00037ab048100, Zm00037ab168720

The pathway described above is: VTC2 cycle

Identifier: PWY4FS-12
Synonyms: GDP-D-mannose biosynthesis
Pathway class: Sugar Degradation
Linked pathways: β-L-galactose 1-phosphate -> L-ascorbate biosynthesis I (L-galactose pathway)
Evidence in the reference record: experimental
References: PMID 17485667

Summary (from the reference record of this pathway):
Ascorbate (vitamin C) is an important antioxidant and an enzyme cofactor. Higher plants and higher animals (but not humans) can synthesize ascorbate. Plants provide the major dietary vitamin C source for humans. The plant ascorbate biosynthesis pathways have only been recently proposed. They differ from what was found in mammals. About the different routes of ascorbate biosynthesis in plants: The existence of alternative routes in plants and the contribution of each route to ascorbate biosynthesis in vivo have been under debate. Wheeler et al originally proposed a so called linear L-galactose pathway (see L-ascorbate biosynthesis I (L-galactose pathway)) that will require PMI (phosphomannose isomerase), PMM (phosphomannomutase) and VTC1 (GDP-D-mannose pyrophosphorylase) among the others [PMID 9620799]. The failure of detecting PMI activity in many plants in the past has prompted the search for alternative routes and the subsequent proposal of the L-gulose pathway (see L-ascorbate biosynthesis II (L-gulose pathway)) [PMID 12954627], VTC2 cycle (depicted here) [PMID 17485667], and extended VTC2 cycle (see extended VTC2 cycle) [PMID 17950389]. However, the recent detection of PMI activity in Arabidopsis, the lower ascorbate contents observed in a PMI silencing line of tobacco, and conversely the higher ascorbate contents obtained in a PMI over-expressing line, and the lower ascorbate levels in the Arabidopsis VTC1 mutants all argue in favor of the linear L-galactose pathway (reviewed in [PMID 18824398]). Another controversial is on VTC2/VTC5. Two activities of VTC2 have been reported, GDP-L-galactose phosphorylase and GDP-L-galactose: hexose-1-P guanylyltransferase. One study suggested the major activity of VTC2 being the guanylyltransferase activity [PMID 17485667], whereas another study suggested phosphorylase being the major activity of VTC2 [PMID 17462988]. The guanylyltransferase activity is critical for the VTC2 cycle and the extended VTC2 cycle. Nonetheless, both activities lead to the formation of L-galactose-1-P, an intermediate in the L-galactose pathway. Arabidopsis double mutants of VTC2/VTC5 are seedling lethal, which can be rescued by supplementation with L-galactose [PMID 17877701]. It demonstrates that the L-galactose pathway is a critical source of ascorbate, at least in Arabidopsis. The extended VTC2 cycle, includes an extra yet unidentified enzyme in comparison with the VTC2 cycle. The putative GDP-D-mannose 2"-epimerase catalyzes the reversible conversion of GDP-D-glucose to GDP-D-mannose. GDP-D-glucose, that can be formed by VTC2, strongly inhibits the GDP-D-mannose 3",5"-epimerase, another enzyme in the VTC2 cycle. Thus, the conversion of the "toxic" GDP-D-glucose by the extended VTC2 cycle puts the pathway in favor over the original VTC2 cycle (reviewed in [PMID 17950389]). In addition, the extended VTC2 cycle can make direct use of D-glucose-1-P which is derived from photosynthesis. The intermediate GDP-sugars in ascorbate biosynthesis are also substrates for cell wall polysaccharides and protein glycosylation.
